Malonyl-CoA biosynthesis in Flavobacterium reichenbachii

Class: Lipid metabolism. Proteins placed by automatic annotation (unreviewed entries).

Sub-pathway: malonyl-CoA from acetyl-CoA
Step 1 of 1: biotin carboxylase (EC 6.3.4.14). Genes: IW19_04690 (A0A085ZKA6)
  N(6)-biotinyl-L-lysyl-[protein] + hydrogencarbonate + ATP = N(6)-carboxybiotinyl-L-lysyl-[protein] + ADP + phosphate + H(+) [RHEA:13501]
Step 1 of 1: acetyl-CoA carboxytransferase (EC 2.1.3.15). Genes: accA (IW19_00350, A0A085ZI10), accD (IW19_16525, A0A085ZRF4)
  N(6)-carboxybiotinyl-L-lysyl-[protein] + acetyl-CoA = N(6)-biotinyl-L-lysyl-[protein] + malonyl-CoA [RHEA:54728]
